# Protein modification > glycosylation > O-linked glycosylation > serine/threonine O-linked glycosylation > O-fucosyltransferase (OFT1)

Organism: Brassica oleracea
Source: MapMan bin assignment (PLAZA 5.0)

Genes assigned to this bin (3):
- BolC1t05702H
- BolC5t34848H
- BolC5t34850H

Identifier: 18.1.2.2.3
Parent bin: Protein modification > glycosylation > O-linked glycosylation > serine/threonine O-linked glycosylation
